Lysine metabolism in Novosphingobium rosa NBRC 15208
Subsystem of EMBL GEMs Novosphingobium rosa NBRC 15208, a genome-scale metabolic model of Novosphingobium rosa NBRC 15208. It holds 16 reactions and 6 genes.
The model file names no subsystems; reactions are grouped by the subsystem or pathway that their identifiers have in BiGG, VMH, KEGG or MetaCyc, so a group may be only a fragment of its pathway.

1. Lysine oxygenase (LYSMO), EC 1.13.12.2
   L-Lysine + O2 → CO2 + H+ + H2O + 5-Aminopentanamide  (cytosol)

2. APENTAMAH, EC 3.5.1.30
   H2O + 5-Aminopentanamide → 5-Aminopentanoate + Ammonia  (cytosol)

3. 5-aminopentanoate:2-oxoglutarate aminotransferase (APTNAT), EC 2.6.1.48
   2-Oxoglutarate + 5-Aminopentanoate ⇌ L-Glutamate + 5-Oxopentanoate  (cytosol)

4. 2 aminoadipate transaminase (AATA), EC 2.6.1.39
   L-Glutamate + 2 Oxoadipate ⇌ 2-Oxoglutarate + L 2 Aminoadipate  (cytosol)

5. D Lysine2 oxoglutarate aminotransferase (DLYSOXGAT)
   2-Oxoglutarate + D-Lysine ⇌ D-Glutamate + 6-Amino-2-oxohexanoate  (cytosol)

6. PPD2CSPp spontaneous cyclization reaction (AOXHEXCYCL)
   6-Amino-2-oxohexanoate ⇌ H2O + Delta1-Piperideine-2-carboxylate  (cytosol)

7. L PipecolateNADP 2 oxidoreductase (1PPDCRc), EC 1.5.1.21
   H+ + Nicotinamide adenine dinucleotide phosphate - reduced + Delta1-Piperideine-2-carboxylate → Nicotinamide adenine dinucleotide phosphate + L-Pipecolate  (cytosol)

8. L Pipecolateoxygen 1 6 oxidoreductase (LPCOXc), EC 1.5.3.7
   O2 + L-Pipecolate → H+ + Hydrogen peroxide + 2,3,4,5-Tetrahydropyridine-2-carboxylate  (cytosol)
   Genes: WP_068091163.1

9. AAPSAS (AADSACYCL), EC 1.2.1.31, 1.4.1.18
   H+ + H2O + 2,3,4,5-Tetrahydropyridine-2-carboxylate ⇌ L 2 Aminoadipate 6 semialdehyde  (cytosol)

10. L-aminoadipate-semialdehyde dehydrogenase (NADH) (AASAD3), EC 1.2.1.31
   H2O + Nicotinamide adenine dinucleotide + L 2 Aminoadipate 6 semialdehyde → 2 H+ + Nicotinamide adenine dinucleotide - reduced + L 2 Aminoadipate  (cytosol)

11. Glutarate-semialdehyde:NAD+ oxidoreductase (OXPTNDH), EC 1.2.1.20
   H2O + Nicotinamide adenine dinucleotide + 5-Oxopentanoate → 2 H+ + Nicotinamide adenine dinucleotide - reduced + Glutarate  (cytosol)
   Genes: WP_068084991.1 or WP_068095009.1

12. Glutaryl-CoA synthetase (GLCOAS), EC 6.2.1.6
   ATP + Coenzyme A + Glutarate → ADP + Phosphate + Glutaryl-CoA  (cytosol)
   Genes: WP_068095151.1

13. Glutaryl-CoA dehydrogenase (citosol) (GLUTCOADHc), EC 1.3.99.7
   Flavin adenine dinucleotide oxidized + H+ + Glutaryl-CoA → Crotonoyl-CoA + CO2 + Flavin adenine dinucleotide reduced  (cytosol)

14. Lysine racemase (LYSRC), EC 5.1.1.9
   L-Lysine ⇌ D-Lysine  (cytosol)

15. 2 Oxoadipatelipoamde 2 oxidoreductase decarboxylating and acceptor succinylating (OXOADLR), EC 1.2.4.2
   H+ + 2 Oxoadipate + Lipoamide → CO2 + S-Glutaryldihydrolipoamide  (cytosol)
   Genes: WP_068091493.1

16. Glutaryl CoAdihydrolipoamide S succinyltransferase (GLCOASYNT), EC 2.3.1.61
   Coenzyme A + S-Glutaryldihydrolipoamide → Dihydrolipoamide + Glutaryl-CoA  (cytosol)
   Genes: WP_068091490.1

Genes: WP_068095151.1, WP_068091490.1, WP_068091163.1, WP_068091493.1, WP_068084991.1, WP_068095009.1